Organism: Marchantia polymorpha
Source: MapMan bin assignment (MapMan store resource 538)

Genes assigned to this bin (1):
- mapoly0037s0100

MapMan bin: RNA biosynthesis > RNA polymerase II-dependent transcription > transcription initiation > TFIIh basal transcription factor complex > core module > component SSL2/XPB
Identifier: 15.3.3.5.1.3
Parent bin: RNA biosynthesis > RNA polymerase II-dependent transcription > transcription initiation > TFIIh basal transcription factor complex > core module
